beta-Alanine metabolism - Mammaliicoccus stepanovicii
KEGG pathway sste00410
Organism: Mammaliicoccus stepanovicii (Prokaryotes > Bacteria > Bacilli > Mammaliicoccus)
Genes are placed on KEGG's reference pathway by orthology. The organism may not use every step.
Class: Metabolism > Metabolism of other amino acids

## Reactions
beta-Alanine <=> 3-Oxopropanoate. beta-Alanine + 2-Oxoglutarate <=> 3-Oxopropanoate + L-Glutamate (R00908, EC 2.6.1.19). Catalysed by 4-aminobutyrate aminotransferase / (S)-3-amino-2-methylpropionate transaminase / 5-aminovalerate transaminase: gabT (SAMEA4384403_2252).
beta-Alanine => Pantothenate. ATP + (R)-Pantoate + beta-Alanine <=> AMP + Diphosphate + Pantothenate (R02473, EC 6.3.2.1). Catalysed by pantoate--beta-alanine ligase: panC (SAMEA4384403_2208).
L-Aspartate => beta-Alanine. L-Aspartate <=> beta-Alanine + CO2 (R00489, EC 4.1.1.11). Catalysed by aspartate 1-decarboxylase: panD (SAMEA4384403_0296).
3-Ureidopropionate <=> beta-Alanine. 3-Ureidopropionate + H2O <=> beta-Alanine + CO2 + Ammonia (R00905, EC 3.5.1.6). Catalysed by beta-ureidopropionase / N-carbamoyl-L-amino-acid hydrolase: amaB (SAMEA4384403_0158).
3-Aminopropanal => beta-Alanine. 3-Aminopropanal + NAD+ + H2O <=> beta-Alanine + NADH + H+ (R00904, EC 1.2.1.3). Catalysed by aldehyde dehydrogenase (NAD+): SAMEA4384403_0632.
4-Aminobutyraldehyde => 4-Aminobutanoate. 4-Aminobutyraldehyde + NAD+ + H2O <=> 4-Aminobutanoate + NADH + H+ (R02549, EC 1.2.1.3). Catalysed by aldehyde dehydrogenase (NAD+): SAMEA4384403_0632.
